Betaine biosynthesis via choline pathway in Diplodia corticola

Class: Amine and polyamine biosynthesis. Proteins placed by automatic annotation (unreviewed entries).

Sub-pathway: betaine aldehyde from choline (monooxygenase route)
Step 1 of 1: choline monooxygenase (EC 1.14.15.7). Genes: BKCO1_250007 (A0A1J9RNF1), BKCO1_20000120 (A0A1J9S590)
  choline + 2 reduced [2Fe-2S]-[ferredoxin] + O2 + 2 H(+) = betaine aldehyde hydrate + 2 oxidized [2Fe-2S]-[ferredoxin] + H2O [RHEA:17769]
